Colletotrichum costaricense IMI 309622 (Colco1)
===============================================

Carbohydrate-active enzymes of this genome, by CAZy family (JGI protein ids).
Taxonomy ID: 1209916
Lineage: cellular organisms; Eukaryota; Opisthokonta; Fungi; Dikarya; Ascomycota; saccharomyceta; Pezizomycotina; leotiomyceta; sordariomyceta; Sordariomycetes; Hypocreomycetidae; Glomerellales; Glomerellaceae; Colletotrichum; Colletotrichum acutatum species complex
PMID: 38940768
Glycoside Hydrolases (GH) in 395 proteins; GlycosylTransferases (GT) in 111 proteins; Polysaccharide Lyases (PL) in 45 proteins; Carbohydrate Esterases (CE) in 63 proteins; Auxiliary Activitys (AA) in 126 proteins; Carbohydrate-Binding Modules (CBM) in 108 proteins

GH1
  8967
  8015
  4634
  7148
  8833
GH2
  451
  12780
  2845
  13799
  60
  5397
  4119
GH3
  14451
  8231
  15669
  14945
  7431
  4421
  9440
  16220
  5421
  12705
  2319
  4693
  8848
  12276
  2609
  44
  14084
  2882
  2382
  16491
  10175
  5873
  570
  15552
  2611
  15859
  11875
  5162
  5426
GH3+GH78
  4624
GH5
  11786
  2061
  6722
  3085
  10762
  10150
  12771
  2195
  7639
  500
  2755
  8343
  14976
  5420
  14091
  3220
  8025
  7007
  15372
GH6
  13879
  9494
  15844
GH7
  16529
  11601
  4298
  2828
  14676
  8254
GH7+CBM1
  11670
GH10
  10074
  2273
  3405
  4511
GH10+CBM1
  11880
  6200
GH11
  7464
  2802
  3301
GH11+CBM1
  8071
GH12
  1200
  10486
  7964
  3419
  3939
  3192
  14792
GH13
  9738
  12081
  12722
  15761
  3958
  11979
  6598
  10522
  2733
  6546
GH13+GH133
  4276
GH13+GT5
  2736
  16979
GH15
  12090
GH15+CBM20
  8754
  9753
GH16
  3977
  9311
  16704
  7401
  7427
  3490
  13285
  987
  12253
  16801
  2388
  12038
  8593
  8426
  6373
  311
  12170
  7032
  11732
  14857
  16211
GH17
  360
  9438
  3458
  1659
  3003
  15484
  3610
GH18
  317
  14725
  12798
  3156
  7702
  1475
  10202
  6311
  2896
  12078
  14632
GH18+CBM18
  14664
GH18+CBM18+GH18
  15054
GH20
  15833
  2168
  12035
GH27
  349
  1391
  2331
GH27+CBM35
  7849
  2036
GH28
  12248
  5478
  10910
  3123
  15047
  16371
  2352
  12869
  13991
  10230
  4656
  15826
  9442
  10869
  277
  11226
  14055
  16021
GH29
  11294
  11658
GH30
  17124
  7496
GH31
  16245
  3130
  2610
  3391
  8669
  365
  5067
  14635
GH32
  13743
  15101
  16534
GH33
  10208
GH35
  11719
  4456
  10229
  8496
  1285
  10687
  1432
GH36
  12741
  14328
  4387
GH37
  15300
  13104
GH38
  5604
  15996
GH39
  3980
  4390
  5070
GH43
  419
  7694
  5536
  15707
  6399
  921
  3751
  4857
  11290
  10719
  16681
  13057
  11291
  3414
GH43+CBM35
  4714
  14704
  16244
GH43+CBM6
  5419
  3445
GH43+CBM91
  11654
  17040
  15828
  8169
  2042
  7379
  6566
  11540
  11578
  11730
  4584
  7909
  7781
  14798
  17041
  4907
  85
GH43+CBMnc
  10249
  6196
  16915
GH43+GH43
  8283
GH45
  14308
GH47
  2057
  14937
  14356
  10002
  8033
  16840
  14341
  8306
  13449
  11266
  15349
GH51
  11489
  8307
  2361
  4126
GH53
  11859
  11521
  9026
GH54+CBM42
  12805
GH55
  4705
  15006
  7479
  13182
GH55+CBM50
  471
GH62
  11777
GH63
  4392
  804
GH64
  7031
GH67
  15309
GH71
  2371
  63
  10561
  2372
  64
  10414
GH71+CBM24+CBM24
  1957
GH71+CBM24+CBM24+CBM24+CBM24
  3146
GH72
  9903
  13122
  10633
GH72+CBM43
  15586
GH74
  8131
GH74+CBM1
  12782
GH75
  8026
  9466
GH76
  4309
  771
  7629
  1705
  12906
  13906
  4864
  2012
  2369
  9567
GH78
  10520
  260
  3595
  3469
  8065
  5267
  6263
  10909
  14754
  16057
  4700
  8274
  15
  8834
  16370
  1138
GH79
  16499
  7759
  3385
  14127
GH81
  2683
  4345
GH88
  13020
  1392
  7844
GH92
  16759
  10198
  8714
  4887
  16792
GH93
  9015
  10228
  4797
  14681
GH95
  4575
  12422
GH105
  10443
  10422
  7434
  128
  8001
GH106
  4385
GH114
  15321
GH115
  316
  13769
  15998
GH125
  13976
  16760
  1935
GH127
  13196
  4388
GH128
  2345
  6070
  2898
GH131
  6699
  8911
GH132
  15324
  9225
GH135
  466
GH142
  197
GH146
  3493
GH152
  7590
GH154
  726
  12676
  7842
GH172
  10293
GHnc
  367
  14480
  16609
  6038
  2328
  5141
  5472
  4186
  3925
  4457
  12962
  16496
GT1
  2083
  6741
  2400
  8066
  16298
  8259
  8269
  11211
  11782
  5331
  14427
  11642
  16642
  10659
  3932
  10305
  12626
  14637
  13582
GT2
  3812
  4088
  15481
  14788
  6388
  5260
  11135
  9395
  6475
  5462
  5210
  13679
  13193
  8745
  8747
  7966
  14155
  1823
  9275
GT3
  691
GT4
  10585
  16442
  9692
  10132
  2209
GT8
  12992
  14693
  5528
  16145
  16971
  7149
GT15
  5718
  2434
  9382
  847
  5404
GT17
  608
  15302
GT20
  8228
  14960
  8863
GT21
  389
GT22
  6606
  11985
  6871
  5307
GT24
  3045
GT31
  12560
  10439
GT32
  13822
  7536
  4260
GT33
  12412
GT34
  12171
  9711
GT35
  9320
GT39
  6167
  3682
  15493
GT41
  16191
GT48
  3005
GT50
  7881
GT55
  3056
GT57
  8539
  12020
GT58
  5413
GT59
  5452
GT61
  8453
GT62
  12958
  8788
  5641
GT66
  9064
GT69
  16259
  15494
  2405
  9594
GT71
  13615
  4901
  14085
GT76
  2392
GT90
  3357
  14584
  8578
  8924
  3424
  13416
GTnc
  7429
  10800
  12494
  7347
PL1
  15632
  8993
  10603
  17076
  4026
  6386
  4338
  10779
  10216
  4261
  11298
  12697
PL1+CBM1
  2263
  4981
  5433
PL3
  16710
  11722
  5497
  6378
  13912
  8284
  3082
  4021
  8352
  3924
  3384
  12480
  13990
PL4
  11249
  4989
  17078
  4811
  1704
  14255
PL9
  17055
  14522
  14088
PL11
  10145
PL20
  6394
PL26
  2848
  10001
PL27
  3137
PL42
  15809
  13765
CE1
  16621
  2810
  16956
  2275
CE1+CBM1
  14120
  8137
CE3
  501
  8120
CE4
  9097
  6314
  2137
  3094
  8078
  3886
CE4+CBM18+CBM18
  10911
CE5
  5327
  16610
  15151
  11636
  4397
  10476
  3398
  4040
  4376
  1808
  8719
  11655
  2953
  15150
  2920
  2536
  13941
CE5+CBM24
  3387
CE8
  3283
  10868
  13038
  4029
CE8+PL1
  13598
CE9
  2612
CE12
  392
  2453
  8061
  15017
  11867
  11818
  11819
CE15
  7740
CE16
  4977
  9565
  13880
  5040
CEnc
  15113
  13889
  3897
  13832
  11279
  8180
  16571
AA1
  13205
  11725
  2218
  4860
  5500
  12744
  13149
  13632
  7550
  3516
  2399
  2417
  4859
  9623
  15611
  12868
  1277
  1913
  5864
AA2
  6489
  4902
  2099
  14038
  12302
  15445
AA3
  10265
  5490
  12889
  10513
  8372
  8828
  2583
  7912
  3593
  15886
  7566
  156
  13926
  12644
  15756
  4422
  6339
  6669
  2921
  17088
  8132
  13599
  7247
  4620
  3390
  13917
  2704
  61
  16530
  424
  17063
  11876
  8626
  17110
  15672
  14842
  5205
  5444
  1762
  16507
  5201
AA4
  2819
  7854
  6646
  1480
AA5
  9295
  5817
  5439
AA6
  7811
AA7
  7995
  13850
  459
  443
AA8
  2500
AA8+AA12
  4808
AA8+AA3
  3436
  15757
AA8+AA3+CBM1
  13055
AA9
  375
  8697
  13042
  4751
  2034
  16705
  12870
  8699
  7760
  8051
  7495
  8905
  2179
  10732
  14003
  13132
  8129
  6452
  10006
  3176
AA9+CBM1
  93
  4242
  5130
  5063
  11785
AA9+CBM18
  1734
AA11
  3944
  218
  6150
  11136
  780
AA12
  1618
  8186
  16880
AA13+CBM20
  10224
AA14
  15115
AA16
  11902
  5060
  4202
CBM1
  9353
  16366
  3164
CBM1+CE16
  16453
CBM1+GH5
  7779
  6330
  13857
  3105
CBM1+GH6
  15605
CBM18+CBM18+CBM18+CBM18
  8829
CBM18+CBM18+CBM18+CBM18+CBM18+CBM18+CBM18+CBM18+CBM18+CBM18
  12314
CBM18+CBM18+CBM18+CE4
  11434
CBM18+CBM18+GH18
  12313
  470
  11562
  4773
CBM18+CE4+CBM18+CBM18
  9396
  9393
CBM18+CE4+CBM18+CBM18+CBM18+CBM18+CBM18+CBM18
  8418
CBM18+GH16
  9369
CBM18+GH18
  11856
CBM21
  4554
CBM35+GH26
  15842
CBM48
  13659
CBM48+GH13
  6145
CBM50
  3793
  7778
  10319
  12797
  11621
  4594
CBM50+CBM18+CBM18
  10166
CBM50+CBM18+CBM18+CBM24
  15007
CBM50+CBM50
  11857
  11731
  15865
  17001
  14026
CBM50+CBM50+CBM18+GH18
  10495
  12581
CBM50+CBM50+CBM50
  10493
  4772
CBM50+CBM50+CBM50+CBM50
  11563
  11858
CBM63
  14996
  12060
CBMnc
  1125